Pathway: altered G1/S transition pathway
Species: Canis lupus familiaris
Database: Rat Genome Database Pathway Ontology annotations
Description: The G1/S transition pathway defines the point when the decision to complete the cell cycle is made. Deregulation of G1/S transition is observed in many human cancers and involves important players/regulators of the pathway.
Identifier: PW:0001553
Parent terms: is a G1/S transition pathway; is a altered cell cycle pathway, mitotic
Evidence codes: ISO sequence orthology

Genes annotated directly (1):
- CDKN2A (cyclin dependent kinase inhibitor 2A): ISO PMID:18772397
